Pathway: Benzoate degradation - Caldimonas brevitalea
KEGG pathway pbh00362
Organism: Caldimonas brevitalea (Prokaryotes > Bacteria > Betaproteobacteria > Caldimonas)
Derived from the reference map by orthology, which does not show that the pathway is active here.
Class: Metabolism > Xenobiotics biodegradation and metabolism

Reactions:
- 2-Oxo-2,3-dihydrofuran-5-acetate => 3-Oxoadipate. 2-Oxo-2,3-dihydrofuran-5-acetate + H2O <=> 3-Oxoadipate (R02991, EC 3.1.1.24). Catalysed by 3-oxoadipate enol-lactonase: pcaD (AAW51_1901).
- Cyclohexane-1-carboxylate => trans-4-Hydroxycyclohexanecarboxylate. Cyclohexane-1-carboxylate + 2 Reduced ferredoxin + Oxygen + 2 H+ <=> trans-4-Hydroxycyclohexanecarboxylate + 2 Oxidized ferredoxin + H2O (R13327, EC 1.14.15.40). Catalysed by ferredoxin, 2Fe-2S: fdx (AAW51_3227).
- 2-Hydroxymuconate <=> gamma-Oxalocrotonate (R03966, EC 5.3.2.6). Catalysed by 4-oxalocrotonate tautomerase: praC (AAW51_0070), praC (AAW51_5195).
- 3-Oxoadipyl-CoA => Succinyl-CoA + Acetyl-CoA. Succinyl-CoA + Acetyl-CoA <=> CoA + 3-Oxoadipyl-CoA (R00829, EC 2.3.1.16). Catalysed by acetyl-CoA acyltransferase: AAW51_2607, fadA (AAW51_4537), fadA (AAW51_5134).
- 2-Carboxy-2,5-dihydro-5-oxofuran-2-acetate <=> 2-Oxo-2,3-dihydrofuran-5-acetate. 2-Carboxy-2,5-dihydro-5-oxofuran-2-acetate <=> 2-Oxo-2,3-dihydrofuran-5-acetate + CO2 (R03470, EC 4.1.1.44). Catalysed by 4-carboxymuconolactone decarboxylase: pcaC (AAW51_1603), pcaC (AAW51_2379), pcaC (AAW51_4257).
- 4-Hydroxybenzoate => 4-Hydroxybenzoyl-CoA. ATP + 4-Hydroxybenzoate + CoA <=> AMP + Diphosphate + 4-Hydroxybenzoyl-CoA (R01300, EC 6.2.1.27). Catalysed by 4-hydroxybenzoate-CoA ligase: badA (AAW51_0206).
- 4-Hydroxybenzoyl-CoA => 4-Hydroxybenzoate. 4-Hydroxybenzoyl-CoA + H2O <=> 4-Hydroxybenzoate + CoA (R01301, EC 3.1.2.23). Catalysed by 4-hydroxybenzoyl-CoA thioesterase: AAW51_1944.
- Pimeloyl-CoA => 6-Carboxyhex-2-enoyl-CoA. Pimeloyl-CoA + NAD+ <=> 6-Carboxyhex-2-enoyl-CoA + NADH + H+ (R05311, EC 1.3.1.62). Catalysed by pimeloyl-CoA dehydrogenase large subunit: AAW51_3862; pimeloyl-CoA dehydrogenase small subunit: AAW51_3863.
- 3-Hydroxypimeloyl-CoA => 3-Oxopimeloyl-CoA. 3-Hydroxypimeloyl-CoA + NAD+ <=> 3-Oxopimeloyl-CoA + NADH + H+ (R05305, EC 1.1.1.35). Catalysed by 3-hydroxyacyl-CoA dehydrogenase: fadN (AAW51_2440), fadN (AAW51_2605), fadN (AAW51_4538).
- 3-Oxopimeloyl-CoA => Glutaryl-CoA. 3-Oxopimeloyl-CoA + CoA <=> Glutaryl-CoA + Acetyl-CoA (R05586, EC 2.3.1.16). Catalysed by acetyl-CoA acyltransferase: AAW51_2607, fadA.
- Glutaryl-CoA => Crotonoyl-CoA. Glutaryl-CoA + Electron-transferring flavoprotein <=> Crotonoyl-CoA + Reduced electron-transferring flavoprotein + CO2 (R02488, EC 1.3.8.6). Catalysed by glutaryl-CoA dehydrogenase: AAW51_4365.
- Crotonoyl-CoA => (S)-3-Hydroxybutanoyl-CoA. (S)-3-Hydroxybutanoyl-CoA <=> Crotonoyl-CoA + H2O (R03026, EC 4.2.1.17). Catalysed by enoyl-CoA hydratase: paaF (AAW51_4495).
- (S)-3-Hydroxybutanoyl-CoA => Acetoacetyl-CoA. (S)-3-Hydroxybutanoyl-CoA + NADP+ <=> Acetoacetyl-CoA + NADPH + H+ (R01976, EC 1.1.1.157). Catalysed by 3-hydroxybutyryl-CoA dehydrogenase: paaH (AAW51_3860).
- Acetoacetyl-CoA => Acetyl-CoA. 2 Acetyl-CoA <=> CoA + Acetoacetyl-CoA (R00238, EC 2.3.1.16, 2.3.1.9). Catalysed by acetyl-CoA C-acetyltransferase: AAW51_2904, AAW51_4699; acetyl-CoA acyltransferase: AAW51_2607, fadA.
- Benzoate => Benzoyl-CoA. ATP + Benzoate + CoA <=> AMP + Diphosphate + Benzoyl-CoA (R01422, EC 6.2.1.25). Catalysed by 4-hydroxybenzoate-CoA ligase: badA.
- 3-Hydroxybenzoate => 2,5-Dihydroxybenzoate. 3-Hydroxybenzoate + Oxygen + NADH + H+ <=> 2,5-Dihydroxybenzoate + NAD+ + H2O (R02589, EC 1.14.13.24). Catalysed by 3-hydroxybenzoate 6-monooxygenase: AAW51_2010.
